Pathway: Vancomycin resistance - Desulfoferula mesophila
KEGG pathway dmp01502
Organism: Desulfoferula mesophila (Prokaryotes > Bacteria > Thermodesulfobacteriota > Desulfoferula)
Genes are placed on KEGG's reference pathway by orthology. The organism may not use every step.
Class: Human Diseases > Drug resistance: antimicrobial

## Genes
  ddl (FAK_00730): D-alanine--D-alanine ligase [K01921; EC 6.3.2.4]
  FAK_15130: D-alanine--D-alanine ligase [K01921; EC 6.3.2.4]
  ddl (FAK_15140): D-alanine--D-alanine ligase [K01921; EC 6.3.2.4]
  ddlA (FAK_24720): D-alanine--D-alanine ligase [K01921; EC 6.3.2.4]
  FAK_24730: D-alanine--D-alanine ligase [K01921; EC 6.3.2.4]
  FAK_32970: alanine racemase [K01775; EC 5.1.1.1]
  murF (FAK_34270): UDP-N-acetylmuramoyl-tripeptide--D-alanyl-D-alanine ligase [K01929; EC 6.3.2.10]
  mraY (FAK_34260): phospho-N-acetylmuramoyl-pentapeptide-transferase [K01000; EC 2.7.8.13]
  murG (FAK_34230): UDP-N-acetylglucosamine--N-acetylmuramyl-(pentapeptide) pyrophosphoryl-undecaprenol N-acetylglucosamine transferase [K02563; EC 2.4.1.227]
